Organism: Sulfuricystis multivorans J5B, genome GCF_003966565.1 (Betaproteobacteria); 7 of 10 orthologous groups of one pathway present.

- ThrA, Homoserine dehydrogenase (COG0460; EC 1.1.1.3): EL335_RS05170 (WP_126444748.1, 440 aa)
  (1) L-homoserine + NAD(+) = L-aspartate 4-semialdehyde + NADH + H(+). (2) L-homoserine + NADP(+) = L-aspartate 4-semialdehyde + NADPH + H(+)
- MetC, Cystathionine gamma-synthase (COG0626; EC 2.5.1.48): EL335_RS05070 (WP_126444713.1, 393 aa), EL335_RS09060 (WP_126446159.1, 386 aa)
  O-succinyl-L-homoserine + L-cysteine = L,L-cystathionine + succinate + H(+)
- MET2, Homoserine O-acetyltransferase (COG2021; EC 2.3.1.31): EL335_RS12570 (WP_126447424.1, 375 aa)
  L-homoserine + acetyl-CoA = O-acetyl-L-homoserine + CoA
- MET17, O-acetylhomoserine sulfhydrylase (COG2873; EC 2.5.1.49): EL335_RS06210 (WP_126445126.1, 423 aa)
  O-acetyl-L-homoserine + methanethiol = L-methionine + acetate + H(+)
- MetH1, Methionine synthase I (cobalamin-dependent), methyltransferase domain (COG0646; EC 2.1.1.13): EL335_RS12455 (WP_126447378.1, 1222 aa)
  (6S)-5-methyl-5,6,7,8-tetrahydrofolate + L-homocysteine = (6S)-5,6,7,8-tetrahydrofolate + L-methionine
- MetH2, Methionine synthase I, cobalamin-binding domain (COG1410; EC 2.1.1.13): EL335_RS12455 (WP_126447378.1, 1222 aa)
  (6S)-5-methyl-5,6,7,8-tetrahydrofolate + L-homocysteine = (6S)-5,6,7,8-tetrahydrofolate + L-methionine
- MetK, S-adenosylmethionine synthetase (COG0192; EC 2.5.1.6): EL335_RS02190 (WP_126444038.1, 388 aa)
  L-methionine + ATP + H2O = S-adenosyl-L-methionine + phosphate + diphosphate
Not found in this genome: MetA (COG1897), MetE (COG0620), MetK2 (COG1812)

Pathway or system: Methionine biosynthesis.
